MapMan bin: Vesicle trafficking > post-Golgi trafficking > vesicle tethering > RAB-GTPase activities > A-class RAB GTPase
Species: Setaria viridis
Database: MapMan bin assignment (PLAZA 5.0)
Identifier: 22.3.4.1.1
Parent bin: Vesicle trafficking > post-Golgi trafficking > vesicle tethering > RAB-GTPase activities

Genes assigned to this bin (18):
- LOC117852691 (ras-related protein RIC2)
- LOC117843591 (ras-related protein RABA3)
- LOC117848304 (ras-related protein RABA1f)
- LOC117856848 (ras-related protein Rab11C)
- LOC117848806 (ras-related protein RABA2a)
- LOC117845332 (ras-related protein RABA1f)
- LOC117853016 (ras-related protein RABA3)
- LOC117845024 (ras-related protein RABA5a)
- LOC117838343 (ras-related protein Rab11D)
- LOC117860886 (ras-related protein RABA5c)
- LOC117836381 (ras-related protein Rab2BV)
- LOC117840340 (ras-related protein Rab11C)
- LOC117843833 (ras-related protein RABA2a)
- LOC117858668 (ras-related protein RABA1f)
- LOC117850951 (ras-related protein RGP2)
- LOC117842428 (ras-related protein RGP1)
- LOC117848752 (ras-related protein RIC2)
- LOC117839490 (ras-related protein Rab11D)
